MapMan bin: Nutrient uptake
Species: Schrenkiella parvula
Database: MapMan bin assignment (PLAZA 5.0)
Identifier: 25
Child terms with annotated genes: Nutrient uptake > nitrogen assimilation (56); Nutrient uptake > sulfur assimilation (16); Nutrient uptake > phosphorus assimilation (30); Nutrient uptake > metal homeostasis (72)

Nutrient uptake > nitrogen assimilation (56):
Sp4g17830, Sp2g00220, Sp4g26930, Sp4g13460, Sp1g27350, Sp1g35420, Sp3g02880, Sp1g38360, Sp6g15593, Sp6g12300, Sp3g28890, Sp2g29860, Sp7g29790, Sp4g02445, Sp6g32080, Sp6g38610, Sp2g01810, Sp5g21260, Sp2g29840, Sp1g10790, Sp4g13090, Sp6g10770, Sp1g31260, Sp4g02430, SpUn1576_0010,
Sp1g11810, Sp5g16190, Sp6g26150, Sp2g29850, Sp3g15940, Sp7g06630, Sp7g22700, Sp5g27270, Sp1g05560, Sp1g00160, Sp5g23770, Sp1g11510, Sp6g35430, Sp4g23520, Sp6g29460, Sp7g21990, Sp5g00560, Sp5g29860, Sp1g22660, Sp6g27590, Sp5g11610, Sp5g16200, Sp7g04500, Sp2g29845, Sp4g29790,
Sp5g32930, Sp6g22350, Sp6g24830, Sp6g22360, Sp2g01800, Sp2g15030

Nutrient uptake > sulfur assimilation (16):
- Sp3g08840
- Sp7g35950
- Sp6g04320
- Sp7g12800
- Sp2g02490
- Sp3g27920
- Sp7g20180
- Sp6g38190
- Sp3g00180
- Sp2g08590
- Sp3g02870
- Sp3g20590
- Sp1g17710
- Sp7g12780
- Sp2g29130
- SpUn0119_0010

Nutrient uptake > phosphorus assimilation (30):
- Sp7g26590
- Sp1g01840
- Sp2g17700
- Sp2g08180
- Sp5g07750
- Sp7g23370
- Sp1g01850
- Sp3g03300
- Sp7g11350
- Sp2g19980
- Sp1g22080
- Sp5g23850
- Sp4g21300
- Sp6g24260
- Sp2g14170
- Sp1g12400
- Sp3g21820
- Sp4g21310
- Sp3g30200
- Sp4g27190
- Sp2g14180
- Sp5g24550
- Sp3g21090
- Sp6g28730
- Sp1g18560
- Sp4g16120
- Sp5g10080
- Sp5g31590
- Sp4g09230
- SpUn1160_0010

Nutrient uptake > metal homeostasis (72):
Sp1g00730, Sp1g00740, Sp1g07850, Sp1g35320, Sp1g37790, Sp1g38000, Sp1g41070, Sp2g06380, Sp2g09890, Sp2g09910, Sp2g13230, Sp2g16140, Sp2g22950, Sp2g23320, Sp3g06950, Sp3g08880, Sp3g09380, Sp3g11040, Sp3g11810, Sp3g15780, Sp3g16420, Sp3g17880, Sp3g20860, Sp3g27680, Sp3g28570,
Sp3g30240, Sp3g30270, Sp3g32160, Sp4g01740, Sp4g01750, Sp4g01760, Sp4g10970, Sp4g20230, Sp4g20780, Sp4g22630, Sp4g23560, Sp4g28550, Sp5g05600, Sp5g05610, Sp5g06260, Sp5g06440, Sp5g12950, Sp5g14280, Sp5g14840, Sp5g14850, Sp5g20690, Sp5g26360, Sp6g00360, Sp6g11000, Sp6g12210,
Sp6g15690, Sp6g16640, Sp6g17910, Sp6g20930, Sp6g20940, Sp6g23830, Sp6g25540, Sp6g37850, Sp6g38130, Sp6g38600, Sp6g39180, Sp6g40860, Sp7g00910, Sp7g08470, Sp7g12480, Sp7g18250, Sp7g18280, Sp7g22080, Sp7g24430, Sp7g28240, Sp7g33840, Sp7g35490
